2-deoxy-D-ribose 1-phosphate degradation in Tautonia sociabilis

Class: Carbohydrate degradation. Proteins placed by automatic annotation (unreviewed entries).

Sub-pathway: D-glyceraldehyde 3-phosphate and acetaldehyde from 2-deoxy-alpha-D-ribose 1-phosphate
Step 2 of 2: deoxyribose-phosphate aldolase (EC 4.1.2.4). Genes: deoC (TsocGM_00735, A0A432MQG6)
  2-deoxy-D-ribose 5-phosphate = D-glyceraldehyde 3-phosphate + acetaldehyde [RHEA:12821]
